EMBL GEMs Rickettsia amblyommatis Ac37: Pyrimidine metabolism
Organism: Rickettsia amblyommatis Ac37
3 reactions and 2 genes.
The model file names no subsystems; reactions are grouped by the subsystem or pathway that their identifiers have in BiGG, VMH, KEGG or MetaCyc, so a group may be only a fragment of its pathway.

1. DCTP deaminase (DCTPD2), EC 3.5.4.13
   CTP + H+ + H2O → Ammonium + UTP  (cytosol)
   Genes: WP_010420471.1

2. ITP:cytidine 5'-phosphotransferase (ITCY), EC 2.7.1.48
   Cytidine + ITP → CMP + H+ + IDP  (cytosol)

3. Thymidylate synthase (FAD dependent) (TMDS3), EC 2.1.1.148
   DUMP + H+ + 5,10-Methylenetetrahydrofolate + NADPH → DTMP + NADP+ + 5,6,7,8-Tetrahydrofolate  (cytosol)
   Genes: WP_014392052.1